Path2Models BMID000000141857: Pentose and glucuronate interconversions
Organism: Exiguobacterium sp. (strain ATCC BAA-1283 / AT1b)
4 reactions and 10 genes.
The model assigns no subsystems; reactions are grouped by the KEGG pathway of their KEGG reaction, so a group may be only a fragment of its pathway. Arrows are two-way because the pipeline did not curate directions.

- D-xylulose 5-phosphate(2-) <-> D-ribulose 5-phosphate(2-) in the intracellular. D-Ribulose-5-phosphate 3-epimerase (EC 5.1.3.1), encoded by EAT1b_2873 or MetaCyc_GI4R_2971_MONOMER.
- H(+) + diphosphate(3-) + UDP-D-glucose(2-) <-> H(+) + UTP (3-) + alpha-D-glucose 1-phosphate(2-) in the intracellular. UTP:alpha-D-glucose-1-phosphate uridylyltransferase (EC 2.7.7.9), encoded by EAT1b_0858 or MetaCyc_GI4R_863_MONOMER.
- H2O + UDP-D-glucose(2-) + 2 NAD(+) <-> 3 H(+) + 2 NADH(2-) + UDP-alpha-D-glucuronate(3-) in the intracellular. UDP-glucose:NAD+ 6-oxidoreductase (EC 1.1.1.22), encoded by EAT1b_1174 or MetaCyc_GI4R_1070_MONOMER or MetaCyc_GI4R_1180_MONOMER.
- H2O + NADP(+) + 2,5-dioxopentanoate <-> 2 H(+) + 2-oxoglutarate + NADPH in the intracellular. 2,5-dioxopentanoate:NADP+ 5-oxidoreductase (EC 1.2.1.-, 1.2.1.26, 1.2.1.3), encoded by EAT1b_1538 or EAT1b_2338 or EAT1b_2411.

Genes: EAT1b_2873, MetaCyc_GI4R_2971_MONOMER, EAT1b_0858, MetaCyc_GI4R_863_MONOMER, EAT1b_1174, MetaCyc_GI4R_1070_MONOMER, MetaCyc_GI4R_1180_MONOMER, EAT1b_1538, EAT1b_2338, EAT1b_2411